Nitric oxide reduction in Salmonella enterica subsp. enterica serovar Poona

Class: Nitrogen metabolism. Proteins placed by automatic annotation (unreviewed entries).

Other members. Genes: norV (C9F07_02425, A0A4Z0QBV2)
